7,8-dihydroneopterin triphosphate biosynthesis in Deinococcus detaillensis

Class: Cofactor biosynthesis. Proteins placed by automatic annotation (unreviewed entries).

Sub-pathway: 7,8-dihydroneopterin triphosphate from GTP
Step 1 of 1: GTP cyclohydrolase I (EC 3.5.4.16). Genes: folE (FNU79_16050, A0A553ULB6)
  GTP + H2O = 7,8-dihydroneopterin 3'-triphosphate + formate + H(+) [RHEA:17473]
